Mycolic acid biosynthesis in Mycolicibacterium hassiacum DSM 44199

Class: Lipid metabolism. Proteins placed by automatic annotation (unreviewed entries).

Member: enoyl-[acyl-carrier-protein] reductase (NADH) (EC 1.3.1.9). Genes: inhA (C731_2167, K5BJW0)
  a 2,3-saturated acyl-[ACP] + NAD(+) = a (2E)-enoyl-[ACP] + NADH + H(+) [RHEA:10240]
  a 2,3-saturated acyl-CoA + NAD(+) = a (2E)-enoyl-CoA + NADH + H(+) [RHEA:18177]
Other members. Genes: C731_0940 (K5B996), kasA (C731_2719, K5BB32), C731_2720 (K5BFN5)
